Pathway: Riboflavin metabolism - Microbacterium azadirachtae
KEGG pathway maza00740
Organism: Microbacterium azadirachtae (Prokaryotes > Bacteria > Actinomycetota > Microbacterium)
The steps and any description are KEGG's general ones. This genome's genes are matched to them by orthology.
Class: Metabolism > Metabolism of cofactors and vitamins

Riboflavin biosynthesis, plants and bacteria, GTP => riboflavin/FMN/FAD (module M00125, partly present):
1) GTP => 2,5-Diamino-6-(5-phospho-D-ribosylamino)pyrimidin-4(3H)-one. GTP + 4 H2O <=> Formate + 2,5-Diamino-6-(5-phospho-D-ribosylamino)pyrimidin-4(3H)-one + 2 Orthophosphate (R00425, EC 3.5.4.25). Catalysed by 3,4-dihydroxy 2-butanone 4-phosphate synthase / GTP cyclohydrolase II: ribA (NFX31_04935).
2) 2,5-Diamino-6-(5-phospho-D-ribosylamino)pyrimidin-4(3H)-one => 5-Amino-6-(5'-phosphoribosylamino)uracil. 2,5-Diamino-6-(5-phospho-D-ribosylamino)pyrimidin-4(3H)-one + H2O <=> 5-Amino-6-(5'-phosphoribosylamino)uracil + Ammonia (R03459, EC 3.5.4.26). Catalysed by diaminohydroxyphosphoribosylaminopyrimidine deaminase / 5-amino-6-(5-phosphoribosylamino)uracil reductase: ribD (NFX31_04945).
3) 5-Amino-6-(5'-phosphoribosylamino)uracil => 5-Amino-6-(5'-phospho-D-ribitylamino)uracil. 5-Amino-6-(5'-phospho-D-ribitylamino)uracil + NADP+ <=> 5-Amino-6-(5'-phosphoribosylamino)uracil + NADPH + H+ (R03458, EC 1.1.1.193). Catalysed by diaminohydroxyphosphoribosylaminopyrimidine deaminase / 5-amino-6-(5-phosphoribosylamino)uracil reductase: ribD.
4) 5-Amino-6-(5'-phospho-D-ribitylamino)uracil => 5-Amino-6-(1-D-ribitylamino)uracil. Reaction R07280. No gene is listed for this step.
5) New starting compound: D-Ribulose 5-phosphate => L-3,4-Dihydroxybutan-2-one 4-phosphate. D-Ribulose 5-phosphate <=> L-3,4-Dihydroxybutan-2-one 4-phosphate + Formate (R07281, EC 4.1.99.12). Catalysed by 3,4-dihydroxy 2-butanone 4-phosphate synthase / GTP cyclohydrolase II: ribA.
6) 5-Amino-6-(1-D-ribitylamino)uracil + L-3,4-Dihydroxybutan-2-one 4-phosphate => 6,7-Dimethyl-8-(D-ribityl)lumazine. 5-Amino-6-(1-D-ribitylamino)uracil + L-3,4-Dihydroxybutan-2-one 4-phosphate <=> 6,7-Dimethyl-8-(D-ribityl)lumazine + 2 H2O + Orthophosphate (R04457, EC 2.5.1.78). Catalysed by 6,7-dimethyl-8-ribityllumazine synthase: ribH (NFX31_04930), NFX31_10460.
7) 6,7-Dimethyl-8-(D-ribityl)lumazine => Riboflavin. 2 6,7-Dimethyl-8-(D-ribityl)lumazine <=> Riboflavin + 5-Amino-6-(1-D-ribitylamino)uracil (R00066, EC 2.5.1.9). Catalysed by riboflavin synthase: NFX31_04940.
8) Riboflavin => FMN. ATP + Riboflavin <=> ADP + FMN (R00549, EC 2.7.1.26). Catalysed by riboflavin kinase / FMN adenylyltransferase: NFX31_10620.
9) FMN => FAD. ATP + FMN <=> Diphosphate + FAD (R00161, EC 2.7.7.2). Catalysed by riboflavin kinase / FMN adenylyltransferase: NFX31_10620.

Further reactions:
  FMN => Reduced FMN. Reduced FMN + NADP+ <=> FMN + NADPH + H+ (R05706, EC 1.5.1.38). Catalysed by FMN reductase: NFX31_10470, NFX31_02735.
  Dimethylallyl diphosphate => Dimethylallyl phosphate. Dimethylallyl diphosphate + H2O <=> Dimethylallyl phosphate + Orthophosphate (R12896, EC 3.6.1.-). Catalysed by ADP-ribose diphosphatase: NFX31_11740.
  Prenol => Dimethylallyl phosphate. Prenol + ATP <=> Dimethylallyl phosphate + ADP (R12897, EC 2.7.1.-). Catalysed by hydroxyethylthiazole kinase: thiM (NFX31_06260).
